Pathway: Porphyrin metabolism - Clostridium diolis
KEGG pathway cdy00860
Organism: Clostridium diolis (Prokaryotes > Bacteria > Clostridia > Clostridium)
The steps and any description are KEGG's general ones. This genome's genes are matched to them by orthology.
Class: Metabolism > Metabolism of cofactors and vitamins

Cobalamin biosynthesis, anaerobic, uroporphyrinogen III => sirohydrochlorin => cobyrinate a,c-diamide (module M00924, complete in this genome)
1) Uroporphyrinogen III => Precorrin 2. 2 S-Adenosyl-L-methionine + Uroporphyrinogen III <=> 2 S-Adenosyl-L-homocysteine + Precorrin 2 (R03194, EC 2.1.1.107). Catalysed by uroporphyrinogen III methyltransferase / synthase: cobA (F3K33_06880).
2) Precorrin 2 => Sirohydrochlorin. Precorrin 2 + NAD+ <=> Sirohydrochlorin + NADH + H+ (R03947, EC 1.3.1.76). Catalysed by precorrin-2 dehydrogenase: F3K33_06870.
3) Sirohydrochlorin => Cobalt-sirohydrochlorin. Sirohydrochlorin + Cobalt ion <=> Cobalt-sirohydrochlorin + 2 H+ (R05807, EC 4.99.1.3). Catalysed by sirohydrochlorin cobaltochelatase: F3K33_11815.
4) Cobalt-sirohydrochlorin => Cobalt-factor III. Cobalt-sirohydrochlorin + S-Adenosyl-L-methionine <=> Cobalt-factor III + S-Adenosyl-L-homocysteine (R05808, EC 2.1.1.151). Catalysed by precorrin-2/cobalt-factor-2 C20-methyltransferase: F3K33_11850.
5) Cobalt-factor III => Cobalt-precorrin 4. S-Adenosyl-L-methionine + Cobalt-factor III + Reduced acceptor <=> S-Adenosyl-L-homocysteine + Cobalt-precorrin 4 + Acceptor (R11580, EC 2.1.1.272). Catalysed by precorrin-3B C17-methyltransferase / cobalt-factor III methyltransferase: cobJ (F3K33_06730).
6) Cobalt-precorrin 4 => Cobalt-precorrin 5A. Cobalt-precorrin 4 + S-Adenosyl-L-methionine <=> Cobalt-precorrin 5A + S-Adenosyl-L-homocysteine (R05810, EC 2.1.1.271). Catalysed by precorrin-4/cobalt-precorrin-4 C11-methyltransferase: cobM (F3K33_11855).
7) Cobalt-precorrin 5A => Cobalt-precorrin 5B. Cobalt-precorrin 5A + H2O <=> Cobalt-precorrin 5B + Acetaldehyde (R07772, EC 3.7.1.12). Catalysed by cobalt-precorrin 5A hydrolase: cbiG (F3K33_11860).
8) Cobalt-precorrin 5B => Cobalt-precorrin 6. Cobalt-precorrin 5B + S-Adenosyl-L-methionine <=> Cobalt-precorrin 6 + S-Adenosyl-L-homocysteine (R07773, EC 2.1.1.195). Catalysed by cobalt-precorrin-5B (C1)-methyltransferase: F3K33_11835.
9) Cobalt-precorrin 6 => Cobalt-dihydro-precorrin 6. Cobalt-precorrin 6 + NADH + H+ <=> Cobalt-dihydro-precorrin 6 + NAD+ (R05812, EC 1.3.1.106). Catalysed by precorrin-6A/cobalt-precorrin-6A reductase: F3K33_06735.
10) Cobalt-dihydro-precorrin 6 => Cobalt-precorrin 7. Cobalt-dihydro-precorrin 6 + S-Adenosyl-L-methionine <=> Cobalt-precorrin 7 + S-Adenosyl-L-homocysteine + CO2 (R07774, EC 2.1.1.196). Catalysed by cobalt-precorrin-6B (C15)-methyltransferase: cbiT (F3K33_11845).
11) Cobalt-precorrin 7 => Cobalt-precorrin 8. Cobalt-precorrin 7 + S-Adenosyl-L-methionine <=> Cobalt-precorrin 8 + S-Adenosyl-L-homocysteine (R07775, EC 2.1.1.289). Catalysed by cobalt-precorrin-7 (C5)-methyltransferase: cbiE (F3K33_11840).
12) Cobalt-precorrin 8 <=> Cobyrinate (R05814, EC 5.4.99.60). Catalysed by precorrin-8X/cobalt-precorrin-8 methylmutase: F3K33_11830.
13) Cobyrinate => Cob(II)yrinate a,c diamide. Cobyrinate + 2 L-Glutamine + 2 ATP + 2 H2O <=> Cob(II)yrinate a,c diamide + 2 L-Glutamate + 2 ADP + 2 Orthophosphate (R05815, EC 6.3.5.11). Catalysed by cobyrinic acid a,c-diamide synthase: F3K33_11820.

Cobalamin biosynthesis, cobyrinate a,c-diamide => cobalamin (module M00122, complete in this genome)
1) Cob(II)yrinate a,c diamide => Adenosyl cobyrinate a,c diamide. 2 ATP + 2 Cob(II)yrinate a,c diamide + [Reduced NADPH---hemoprotein reductase] <=> 2 Triphosphate + 2 Adenosyl cobyrinate a,c diamide + [Oxidized NADPH---hemoprotein reductase] (R12184, EC 2.5.1.17). Catalysed by cob(I)alamin adenosyltransferase: F3K33_06765.
2) Adenosyl cobyrinate a,c diamide => Adenosyl cobyrinate hexaamide. Adenosyl cobyrinate a,c diamide + 4 L-Glutamine + 4 ATP + 4 H2O <=> Adenosyl cobyrinate hexaamide + 4 L-Glutamate + 4 Orthophosphate + 4 ADP (R05225, EC 6.3.5.10). Catalysed by adenosylcobyric acid synthase: F3K33_06810.
3) Adenosyl cobyrinate hexaamide => Adenosyl cobinamide. ATP + Adenosyl cobyrinate hexaamide + (R)-1-Aminopropan-2-ol <=> ADP + Orthophosphate + Adenosyl cobinamide (R07302, EC 6.3.1.10). Catalysed by adenosylcobinamide-phosphate synthase: F3K33_06790.
4) Adenosyl cobinamide => Adenosyl cobinamide phosphate. Adenosyl cobinamide + ATP <=> Adenosyl cobinamide phosphate + ADP (R05221, EC 2.7.1.156). Catalysed by adenosylcobinamide kinase / adenosylcobinamide-phosphate guanylyltransferase: F3K33_06770, F3K33_06780. Alternatively: Adenosyl cobinamide + GTP <=> Adenosyl cobinamide phosphate + GDP (R06558, EC 2.7.1.156). Catalysed by adenosylcobinamide kinase / adenosylcobinamide-phosphate guanylyltransferase: F3K33_06770, F3K33_06780.
* Alternative to steps 3-4: Adenosyl cobyrinate hexaamide => Adenosyl cobinamide phosphate. Adenosyl cobyrinate hexaamide + D-1-Aminopropan-2-ol O-phosphate + ATP <=> Adenosyl cobinamide phosphate + ADP + Orthophosphate (R06529, EC 6.3.1.10). Catalysed by adenosylcobinamide-phosphate synthase: F3K33_06790.
5) Adenosyl cobinamide phosphate => Adenosine-GDP-cobinamide. Adenosyl cobinamide phosphate + GTP <=> Adenosine-GDP-cobinamide + Diphosphate (R05222, EC 2.7.7.62). Catalysed by adenosylcobinamide kinase / adenosylcobinamide-phosphate guanylyltransferase: F3K33_06770, F3K33_06780.
6) New starting compound: Dimethylbenzimidazole => N1-(5-Phospho-alpha-D-ribosyl)-5,6-dimethylbenzimidazole. Nicotinate D-ribonucleotide + Dimethylbenzimidazole <=> Nicotinate + N1-(5-Phospho-alpha-D-ribosyl)-5,6-dimethylbenzimidazole + H+ (R04148, EC 2.4.2.21). Catalysed by nicotinate-nucleotide--dimethylbenzimidazole phosphoribosyltransferase: cobT (F3K33_06760).
7) N1-(5-Phospho-alpha-D-ribosyl)-5,6-dimethylbenzimidazole => alpha-Ribazole. N1-(5-Phospho-alpha-D-ribosyl)-5,6-dimethylbenzimidazole + H2O <=> alpha-Ribazole + Orthophosphate (R04594, EC 3.1.3.73). Catalysed by alpha-ribazole phosphatase: F3K33_06785.
8) Adenosine-GDP-cobinamide + alpha-Ribazole => Cobamide coenzyme. Cobamide coenzyme + GMP <=> Adenosine-GDP-cobinamide + alpha-Ribazole (R05223, EC 2.7.8.26). Catalysed by adenosylcobinamide-GDP ribazoletransferase: F3K33_06775.

Heme biosynthesis, archaea, siroheme => heme (module M00847, complete in this genome)
1) Siroheme => 12,18-Didecarboxysiroheme. Siroheme <=> 12,18-Didecarboxysiroheme + 2 CO2 (R12000, EC 4.1.1.111). Catalysed by siroheme decarboxylase: F3K33_10015, F3K33_10020.
2) 12,18-Didecarboxysiroheme <=> Fe-coproporphyrin III (R12001). Catalysed by Fe-coproporphyrin III synthase: nirJ1 (F3K33_10005).
3) Fe-coproporphyrin III => Heme. Fe-coproporphyrin III + 2 S-Adenosyl-L-methionine <=> Heme + 2 CO2 + 2 5'-Deoxyadenosine + 2 L-Methionine (R12002, EC 1.3.98.6). Catalysed by AdoMet-dependent heme synthase: nirJ2 (F3K33_10010).

Heme biosynthesis, plants and bacteria, glutamate => heme (module M00121, partly present)
1) L-Glutamate => L-Glutamyl-tRNA(Glu). tRNA(Glu) + L-Glutamate + ATP <=> L-Glutamyl-tRNA(Glu) + Diphosphate + AMP (R05578, EC 6.1.1.17). Catalysed by glutamyl-tRNA synthetase: F3K33_07390.
2) L-Glutamyl-tRNA(Glu) => (S)-4-Amino-5-oxopentanoate. L-Glutamyl-tRNA(Glu) + NADPH + H+ <=> (S)-4-Amino-5-oxopentanoate + tRNA(Glu) + NADP+ (R04109, EC 1.2.1.70). Catalysed by glutamyl-tRNA reductase: F3K33_06865.
3) (S)-4-Amino-5-oxopentanoate => 5-Aminolevulinate. 5-Aminolevulinate <=> (S)-4-Amino-5-oxopentanoate (R02272, EC 5.4.3.8). Catalysed by glutamate-1-semialdehyde 2,1-aminomutase: hemL (F3K33_06890).
4) 5-Aminolevulinate => Porphobilinogen. 2 5-Aminolevulinate <=> Porphobilinogen + 2 H2O (R00036, EC 4.2.1.24). Catalysed by porphobilinogen synthase: hemB (F3K33_06885).
5) Porphobilinogen => Hydroxymethylbilane. 4 Porphobilinogen + H2O <=> Hydroxymethylbilane + 4 Ammonia (R00084, EC 2.5.1.61). Catalysed by hydroxymethylbilane synthase: hemC (F3K33_06875).
6) Hydroxymethylbilane => Uroporphyrinogen III. Hydroxymethylbilane <=> Uroporphyrinogen III + H2O (R03165, EC 4.2.1.75). Catalysed by uroporphyrinogen III methyltransferase / synthase: cobA.
7) Uroporphyrinogen III => Coproporphyrinogen III. Uroporphyrinogen III <=> Coproporphyrinogen III + 4 CO2 (R03197, EC 4.1.1.37). Catalysed by uroporphyrinogen decarboxylase: F3K33_03900.
8) Coproporphyrinogen III => Protoporphyrinogen IX. Reaction R03220 or R06895. No gene is listed for this step.
9) Protoporphyrinogen IX => Protoporphyrin. Reaction R03222 or R09489 or R12605. No gene is listed for this step.
10) Protoporphyrin => Heme. Reaction R00310. No gene is listed for this step.

Cobalamin biosynthesis, aerobic, uroporphyrinogen III => precorrin 2 => cobyrinate a,c-diamide (module M00925, partly present)
1) Uroporphyrinogen III => Precorrin 2. Reaction R03194 (cobA), as in step 1 of module M00924.
2) Precorrin 2 => Precorrin 3A. S-Adenosyl-L-methionine + Precorrin 2 <=> S-Adenosyl-L-homocysteine + Precorrin 3A + H+ (R03948, EC 2.1.1.130). Catalysed by precorrin-2/cobalt-factor-2 C20-methyltransferase: F3K33_11850.
3) Precorrin 3A => Precorrin 3B. Reaction R05217. No gene is listed for this step.
4) Precorrin 3B => Precorrin 4. S-Adenosyl-L-methionine + Precorrin 3B <=> S-Adenosyl-L-homocysteine + Precorrin 4 (R05180, EC 2.1.1.131). Catalysed by precorrin-3B C17-methyltransferase / cobalt-factor III methyltransferase: cobJ.
5) Precorrin 4 => Precorrin 5. S-Adenosyl-L-methionine + Precorrin 4 <=> S-Adenosyl-L-homocysteine + Precorrin 5 (R05181, EC 2.1.1.133). Catalysed by precorrin-4/cobalt-precorrin-4 C11-methyltransferase: cobM.
6) Precorrin 5 => Precorrin 6X. Reaction R05219. No gene is listed for this step.
7) Precorrin 6X => Precorrin 6Y. Precorrin 6Y + NADP+ <=> Precorrin 6X + NADPH + H+ (R05150, EC 1.3.1.54). Catalysed by precorrin-6A/cobalt-precorrin-6A reductase: F3K33_06735.
8) Precorrin 6Y => Precorrin 8X. Reaction R05149. No gene is listed for this step.
9) Precorrin 8X <=> Hydrogenobyrinate (R05177, EC 5.4.99.61). Catalysed by precorrin-8X/cobalt-precorrin-8 methylmutase: F3K33_11830.
10) Hydrogenobyrinate => Hydrogenobyrinate a,c diamide. Hydrogenobyrinate + 2 L-Glutamine + 2 ATP + 2 H2O <=> Hydrogenobyrinate a,c diamide + 2 Orthophosphate + 2 L-Glutamate + 2 ADP (R05224, EC 6.3.5.9). Catalysed by cobyrinic acid a,c-diamide synthase: F3K33_11820.
11) Hydrogenobyrinate a,c diamide => Cob(II)yrinate a,c diamide. Reaction R05227. No gene is listed for this step.

Further reactions
* Cob(I)yrinate a,c diamide => Adenosyl cobyrinate a,c diamide. Cob(I)yrinate a,c diamide + ATP <=> Adenosyl cobyrinate a,c diamide + Triphosphate (R05220, EC 2.5.1.17). Catalysed by cob(I)alamin adenosyltransferase: F3K33_06765.
* Uroporphyrinogen I => Coproporphyrinogen I. Uroporphyrinogen I <=> Coproporphyrinogen I + 4 CO2 (R04972, EC 4.1.1.37). Catalysed by uroporphyrinogen decarboxylase: F3K33_03900.
* Cob(I)alamin => Cobamide coenzyme. ATP + Cob(I)alamin <=> Triphosphate + Cobamide coenzyme (R01492, EC 2.5.1.17). Catalysed by cob(I)alamin adenosyltransferase: F3K33_06765.
* L-Threonine O-3-phosphate => D-1-Aminopropan-2-ol O-phosphate. L-Threonine O-3-phosphate <=> D-1-Aminopropan-2-ol O-phosphate + CO2 (R06530, EC 4.1.1.81). Catalysed by threonine-phosphate decarboxylase: F3K33_06795.
* Cobinamide => Adenosyl cobinamide. ATP + Cobinamide <=> Triphosphate + Adenosyl cobinamide (R07268, EC 2.5.1.17). Catalysed by cob(I)alamin adenosyltransferase: F3K33_06765.

Modules complete in this genome
* Cobalamin biosynthesis, cobyrinate a,c-diamide => cobalamin (M00122)
* Heme biosynthesis, archaea, siroheme => heme (M00847)
* Cobalamin biosynthesis, anaerobic, uroporphyrinogen III => sirohydrochlorin => cobyrinate a,c-diamide (M00924)
